Glyoxylate and dicarboxylate metabolism - Curtobacterium sp. BH-2-1-1
KEGG pathway cub00630
Organism: Curtobacterium sp. BH-2-1-1 (Prokaryotes > Bacteria > Actinomycetota > Curtobacterium)
Derived from the reference map by orthology, which does not show that the pathway is active here.
Class: Metabolism > Carbohydrate metabolism

[Reactions]
* Propanoyl-CoA => (S)-Methylmalonyl-CoA. ATP + Propanoyl-CoA + HCO3- <=> ADP + Orthophosphate + (S)-Methylmalonyl-CoA (R01859, EC 6.4.1.3). Catalysed by acetyl-CoA/propionyl-CoA/long-chain acyl-CoA carboxylase, biotin carboxylase, biotin carboxyl carrier protein: BJK06_14385; propionyl-CoA/long-chain acyl-CoA carboxylase carboxyl transferase subunit: BJK06_14420; acyl-CoA carboxylase epsilon subunit: BJK06_14415.
* 2-Phosphoglycolate => Glycolate. 2-Phosphoglycolate + H2O <=> Glycolate + Orthophosphate (R01334, EC 3.1.3.18). Catalysed by phosphoglycolate phosphatase: BJK06_07600.
* Glycolate + Oxygen <=> Glyoxylate + Hydrogen peroxide (R00475, EC 1.1.3.15). Catalysed by glycolate dehydrogenase FAD-linked subunit: BJK06_13065.
* Hydrogen peroxide => Oxygen. 2 Hydrogen peroxide <=> Oxygen + 2 H2O (R00009, EC 1.11.1.6). Catalysed by catalase: BJK06_05330.
* Glyoxylate + L-Glutamate => 2-Oxoglutarate + Glycine. Glycine + 2-Oxoglutarate <=> Glyoxylate + L-Glutamate (R00372, EC 2.6.1.-). Catalysed by 2-aminoadipate transaminase: BJK06_08155.
* Glyoxylate => Glycine. L-Alanine + Glyoxylate <=> Pyruvate + Glycine (R00369, EC 2.6.1.-). Catalysed by 2-aminoadipate transaminase: BJK06_08155.
* Glycine => L-Serine. 5,10-Methylenetetrahydrofolate + Glycine + H2O <=> Tetrahydrofolate + L-Serine (R00945, EC 2.1.2.1). Catalysed by glycine hydroxymethyltransferase: BJK06_10070.
* Glycine => Ammonia. Glycine + Tetrahydrofolate + NAD+ <=> 5,10-Methylenetetrahydrofolate + Ammonia + CO2 + NADH + H+ (R01221, EC 1.4.1.27). Catalysed by glycine cleavage system P protein (glycine dehydrogenase): BJK06_03505; dihydrolipoyl dehydrogenase: BJK06_16480; glycine cleavage system T protein (aminomethyltransferase): BJK06_03515; glycine cleavage system H protein: BJK06_03510.
* Acetyl-CoA + Oxaloacetate <=> Citrate. Citrate + CoA <=> Acetyl-CoA + H2O + Oxaloacetate (R00351, EC 2.3.3.1). Catalysed by citrate synthase: BJK06_03410.
* Citrate <=> cis-Aconitate. Citrate <=> cis-Aconitate + H2O (R01325, EC 4.2.1.3). Catalysed by aconitate hydratase A / 2-methylisocitrate dehydratase: BJK06_16565.
* cis-Aconitate <=> Isocitrate. Isocitrate <=> cis-Aconitate + H2O (R01900, EC 4.2.1.3). Catalysed by aconitate hydratase A / 2-methylisocitrate dehydratase: BJK06_16565.
* 2-Oxoglutarate + Glyoxylate => 2-Hydroxy-3-oxoadipate. 2-Hydroxy-3-oxoadipate + CO2 <=> 2-Oxoglutarate + Glyoxylate (R00474, EC 2.2.1.5). Catalysed by multifunctional 2-oxoglutarate metabolism enzyme: kgd (BJK06_01120).
* Glycolate => Glyoxylate. Glycolate + Acceptor <=> Glyoxylate + Reduced acceptor (R00476, EC 1.1.99.14). Catalysed by glycolate dehydrogenase FAD-linked subunit: BJK06_13065.
* L-Glutamate => L-Glutamine. ATP + L-Glutamate + Ammonia <=> ADP + Orthophosphate + L-Glutamine (R00253, EC 6.3.1.2). Catalysed by glutamine synthetase: BJK06_16430, BJK06_16455.
* Hydroxypyruvate <=> 2-Hydroxy-3-oxopropanoate (R01394, EC 5.3.1.22). Catalysed by hydroxypyruvate isomerase: BJK06_04670.
* D-Glycerate => 2-Phospho-D-glycerate. D-Glycerate + ATP <=> 2-Phospho-D-glycerate + ADP (R08572, EC 2.7.1.165). Catalysed by glycerate 2-kinase: BJK06_06075.
* Acetate => Acetyl-CoA. ATP + Acetate + CoA <=> AMP + Diphosphate + Acetyl-CoA (R00235, EC 6.2.1.1). Catalysed by acetyl-CoA synthetase: BJK06_14120.
* 4-Hydroxy-2-oxoglutarate <=> Pyruvate + Glyoxylate (R00470, EC 4.1.3.42). Catalysed by 2-dehydro-3-deoxyphosphogluconate aldolase / (4S)-4-hydroxy-2-oxoglutarate aldolase: BJK06_13305.
* N-Formylderivatives => Formate. 10-Formyltetrahydrofolate + H2O <=> Formate + Tetrahydrofolate (R00944, EC 3.5.1.10). Catalysed by formyltetrahydrofolate deformylase: BJK06_10040.

[Modules complete in this genome]
* Glycine cleavage system (M00621)
